Glycogen biosynthesis in Sphaerosporella brunnea

Class: Glycan biosynthesis. Proteins placed by automatic annotation (unreviewed entries).

Member: glycogen(starch) synthase (EC 2.4.1.11). Genes: FN846DRAFT_135225 (A0A5J5EQQ2)
  [(1->4)-alpha-D-glucosyl](n) + UDP-alpha-D-glucose = [(1->4)-alpha-D-glucosyl](n+1) + UDP + H(+) [RHEA:18549]
Other members. Genes: FN846DRAFT_492209 (A0A5J5F3G1), FN846DRAFT_936362 (A0A5J5F568)
